Riboflavin/FAD biosynthesis in Candidatus Dojkabacteria bacterium

Genome GCA_025999155.1 (Other_Bacteria); 1 of 12 orthologous groups present.

- gch3, Archaeal GTP cyclohydrolase III (COG2429; EC 3.5.4.29): KatS3mg084_0546 (BDQ05028.1, 245 aa)
  GTP + 3 H2O = 2-amino-5-formylamino-6-(5-phospho-D-ribosylamino)pyrimidin-4(3H)-one + 2 phosphate + 2 H(+)
Not found in this genome: ribA (COG0807), ArfB (COG1402), RibD1 (COG0117), RibD2 (COG1985), RibB (COG0108), RibE (COG0054), RibC (COG0307), RibCA (COG1731), RifK (COG1339), RibF1 (COG0196), RibL (COG0615)
